MapMan bin: Protein biosynthesis > ribosome biogenesis > large ribosomal subunit (LSU) > LSU proteome > component RPL24
Species: Musa acuminata
Database: MapMan bin assignment (PLAZA 5.0)
Identifier: 17.1.2.1.25
Parent bin: Protein biosynthesis > ribosome biogenesis > large ribosomal subunit (LSU) > LSU proteome

Genes assigned to this bin (2):
- Ma04_g28720
- Ma09_g00430
